GMP biosynthesis in Oliverpabstia intestinalis

Class: Purine metabolism. Proteins placed by automatic annotation (unreviewed entries).

Sub-pathway: GMP from XMP (L-Gln route)
Step 1 of 1: GMP synthase (glutamine-hydrolyzing) (EC 6.3.5.2). Genes: guaA (FYJ57_09715, A0A7X2P3U4)
  XMP + L-glutamine + ATP + H2O = GMP + L-glutamate + AMP + diphosphate + 2 H(+) [RHEA:11680]
